Pathway: Ubiquinone and other terpenoid-quinone biosynthesis - Pendulispora albinea
KEGG pathway palj00130
Organism: Pendulispora albinea (Prokaryotes > Bacteria > Myxococcota > Pendulispora)
The steps and any description are KEGG's general ones. This genome's genes are matched to them by orthology.
Only part of this genome's gene assignments is listed here.
Class: Metabolism > Metabolism of cofactors and vitamins

Ubiquinone (UQ), also called coenzyme Q, and plastoquinone (PQ) are electron carriers in oxidative phosphorylation and photosynthesis, respectively. The quinoid nucleus of ubiquinone is derived from the shikimate pathway; 4-hydroxybenzoate is directly formed from chorismate in bacteria, while it can be formed from either chorismate or tyrosine in yeast. The following biosynthesis of terpenoid moiety involves reactions of prenylation, decarboxylation, and three hydroxylations alternating with three methylations. The order of these reactions are somewhat different between bacteria and yeast. Phylloquinone (vitamin K1), menaquinone (vitamin K2), and tocopherol (vitamin E) are fat-soluble vitamins. Phylloquinone is a compound present in all photosynthetic plants serving as a cofactor for photosystem I-mediated electron transport. Menaquinone is an obligatory component of the electron-transfer pathway in bacteria.

## Menaquinone biosynthesis, futalosine pathway (module M00930, partly present)
1) Chorismate => 3-[(1-Carboxyvinyl)oxy]benzoate. Reaction R10666.
2) 3-[(1-Carboxyvinyl)oxy]benzoate => 6-Amino-6-deoxyfutalosine. S-Adenosyl-L-methionine + 3-[(1-Carboxyvinyl)oxy]benzoate + H2O <=> 6-Amino-6-deoxyfutalosine + L-Methionine + HCO3- (R10667, EC 2.5.1.120). Catalysed by aminodeoxyfutalosine synthase: mqnE (LZC94_31140).
3) 6-Amino-6-deoxyfutalosine => Futalosine. 6-Amino-6-deoxyfutalosine + H2O <=> Futalosine + Ammonia (R10695, EC 3.5.4.40). Catalysed by aminodeoxyfutalosine deaminase: LZC94_39830.
4) Futalosine => Dehypoxanthine futalosine. Reaction R08587.
5) Dehypoxanthine futalosine => Cyclic dehypoxanthine futalosine. Dehypoxanthine futalosine + S-Adenosyl-L-methionine <=> Cyclic dehypoxanthine futalosine + 5'-Deoxyadenosine + L-Methionine (R08588, EC 1.21.98.1). Catalysed by cyclic dehypoxanthinyl futalosine synthase: mqnC (LZC94_31135).
6) Cyclic dehypoxanthine futalosine => 1,4-Dihydroxy-6-naphthoate. Reaction R08589.

## Further reactions
Isochorismate => 2-Succinyl-5-enolpyruvyl-6-hydroxy-3-cyclohexene-1-carboxylate. Isochorismate + 2-Oxoglutarate <=> 2-Succinyl-5-enolpyruvyl-6-hydroxy-3-cyclohexene-1-carboxylate + CO2 (R08165, EC 2.2.1.9). Catalysed by 2-succinyl-5-enolpyruvyl-6-hydroxy-3-cyclohexene-1-carboxylate synthase: menD (LZC94_30610).
(1R,6R)-6-Hydroxy-2-succinylcyclohexa-2,4-diene-1-carboxylate => 2-Succinylbenzoate. 2-Succinylbenzoate + H2O <=> (1R,6R)-6-Hydroxy-2-succinylcyclohexa-2,4-diene-1-carboxylate (R04031, EC 4.2.1.113). Catalysed by o-succinylbenzoate synthase: menC (LZC94_30600).
1,4-Dihydroxy-2-naphthoyl-CoA => 1,4-Dihydroxy-2-naphthoate. 1,4-Dihydroxy-2-naphthoyl-CoA + H2O <=> 1,4-Dihydroxy-2-naphthoate + CoA (R07262, EC 3.1.2.28). Catalysed by 1,4-dihydroxy-2-naphthoyl-CoA hydrolase: LZC94_09405.
4-Hydroxybenzoate + all-trans-Polyprenyl diphosphate => 4-Hydroxy-3-polyprenylbenzoate. all-trans-Polyprenyl diphosphate + 4-Hydroxybenzoate <=> 4-Hydroxy-3-polyprenylbenzoate + Diphosphate (R05000, EC 2.5.1.39). Catalysed by 4-hydroxybenzoate polyprenyltransferase: ubiA (LZC94_31125).
2-Polyprenyl-6-hydroxyphenol => 2-Polyprenyl-6-methoxyphenol. 2-Polyprenyl-6-hydroxyphenol + S-Adenosyl-L-methionine <=> 2-Polyprenyl-6-methoxyphenol + S-Adenosyl-L-homocysteine (R08769, EC 2.1.1.222). Catalysed by 2-polyprenyl-6-hydroxyphenyl methylase / 3-demethylubiquinone-9 3-methyltransferase: ubiG (LZC94_37445).
3-Demethylubiquinol => Ubiquinol. S-Adenosyl-L-methionine + 3-Demethylubiquinol <=> S-Adenosyl-L-homocysteine + Ubiquinol (R12657, EC 2.1.1.64). Catalysed by 2-polyprenyl-6-hydroxyphenyl methylase / 3-demethylubiquinone-9 3-methyltransferase: ubiG.
